Pathway: DNA replication - Sporosarcina ureae
KEGG pathway sure03030
Organism: Sporosarcina ureae (Prokaryotes > Bacteria > Bacilli > Sporosarcina)
Projected from a reference pathway through KEGG orthologs, so not all of it need apply to this organism.
Only part of this genome's gene assignments is listed here.
Class: Genetic Information Processing > Replication and repair

[Genes]
* ligA (SporoP32a_06375): DNA ligase (NAD+) [K01972; EC 6.5.1.2]
* SporoP32a_01540: hypothetical protein [K02314; EC 5.6.2.3]
* SporoP32a_16465: DNA primase [K02316; EC 2.7.7.101]
* SporoP32a_02915: hypothetical protein [K02337; EC 2.7.7.7]
* SporoP32a_09465: single-stranded DNA-binding protein [K03111]
* polC (SporoP32a_15075): DNA polymerase III subunit alpha, Gram-positive type [K03763; EC 2.7.7.7]
